phosphatidylcholine biosynthesis I

Organism: Quercus suber
Source: CorkoakCyc enzyme list, placed on PMN pathways by enzyme name (computationally predicted pathway/genome database)

Steps:
1. choline + ATP => H+ + phosphocholine + ADP (EC 2.7.1.32; CHOLINE-KINASE-RXN)
   enzyme: choline kinase, encoded by LOC111985537, LOC112014460
2. H+ + phosphocholine + CTP => CDP-choline + diphosphate (EC 2.7.7.15; 2.7.7.15-RXN)
   enzyme: CTP:phosphocholine cytidylyltransferase, encoded by LOC112019649, LOC112028488, LOC112010911, LOC111985396, LOC112037224
3. a 1,2-diacyl-sn-glycerol + CDP-choline => a phosphatidylcholine + CMP + H+ (EC 2.7.8.2; RXN-5781)
   enzyme: diacylglycerol cholinephosphotransferase, encoded by LOC112002370, LOC112018926, LOC112028506, LOC111996355, LOC111998209, LOC112013339, LOC111986610, LOC112040441

Genes (15): LOC111985537, LOC112014460, LOC112019649, LOC112028488, LOC112010911, LOC111985396, LOC112037224, LOC112002370, LOC112018926, LOC112028506, LOC111996355, LOC111998209, LOC112013339, LOC111986610, LOC112040441

Identifier: PWY3O-450
Synonyms: CDP-choline pathway; Kennedy pathway
Pathway class: Phosphatidylcholine Biosynthesis
Evidence in the reference record: author statement, computational
References: PMID 16807089

Summary (from the reference record of this pathway):
General Background Phosphatidylcholine is one of the major constituents of membrane phospholipids in eukaryotes (see superpathway of phospholipid biosynthesis II (plants)). It is also present in the membranes of some bacteria. The phosphatidylcholine biosynthetic pathways vary among different organisms. At least four alternative routes have been reported in plants (see 1-4 below, [PMID 16666397, 16666464, 11115895, 7998981, 15147879]). Additional routes were reported in animals and yeast (see 1 and 5 below, [PMID 438165, 16246068] and reviewed in [PMID 18204095, 17010666]) and bacteria (see 1, 5 and 6 below, [PMID 10858449, 14756787] and reviewed in [PMID 14663079, 20656373]). 1) The first pathway (depicted here) is a branch of the Kennedy pathway for the de novo biosynthesis of phosphatidylethanolamine (a phosphatidylethanolamine) and phosphatidylcholine (a phosphatidylcholine) in eukaryotes (reviewed in [PMID 20503434]) (see also phosphatidylethanolamine biosynthesis II). 2) The second pathway (phosphatidylcholine biosynthesis II) depends on three consecutive N-methylation steps that are carried out on phospho-bases, phosphoethanolamine, phospho-N-methylethanolamine, and phospho-N-dimethylethanolamine. 3) The third pathway (phosphatidylcholine biosynthesis III) depends on an initial N-methylation with phospho-base phosphoethanolamine, and followed by two downstream N-methylations on phosphatidyl-bases, phosphatidyl-N-methylethanolamine and phosphatidyl-N-dimethylethanolamine. In plants, phosphatidyl-N-methylethanolamine is believed to be derived from CDP-methylethanolamine, whereas in animals, it is a direct methylation product from phosphatidylethanolamine [PMID 438165]. 4) The fourth pathway (phosphatidylcholine biosynthesis IV) depends on two N-methylations with phospho-base phosphoethanolamine and phospho-N-methylethanolamine, followed by a downstream N-methylation on phosphatidyl-base phosphatidyl-N-dimethylethanolamine. 5) The fifth pathway (phosphatidylcholine biosynthesis V) depends on the direct conversion of the phosphatidyl-base phosphatidylethanolamine to phosphatidylcholine by successive methylations. 6) The sixth pathway (phosphatidylcholine biosynthesis VI) involves a one-step direct condensation of choline with CDP-diacylglycerol to form phosphatidylcholine by the bacterial enzyme phosphatidylcholine synthase (EC 2.7.8.24). About This Pathway This pathway depends on choline kinase and on the availability of choline. Animals obtain choline, an essential nutrient, primarily from the diet. They can also produce choline by conversion of phosphatidylethanolamine to phosphatidylcholine (see 5 above) followed by catabolism of phosphatidylcholine to choline (see pathway phospholipases) (reviewed in [PMID 18204095]). The yeast Saccharomyces cerevisiae also utilizes the pathway shown here, although the methylation pathway shown in phosphatidylcholine biosynthesis V is its primary pathway. In the pathway shown here, either exogenous choline is taken up by active transport, or endogenous choline can be obtained from phosphatidylcholine turnover (reviewed in [PMID 17010666, 16246068]). It is generally accepted that plants produce phosphatidylcholine via a mixed CDP-choline and methylation pathway (in [PMID 15147879]) (see pathway superpathway of phosphatidylcholine biosynthesis). Choline kinase activity has been reported from a number of plants such as Arabidopsis [PMID 15147879], soybean [PMID 8934624] and castor bean [PMID 2925673]. In Arabidopsis, this pathway is significant when the plants are under salt stress [PMID 2925673]. In addition, this pathway has been identified in the bacterium Treponema denticola [PMID 14756787].
